CTP biosynthesis via de novo pathway in Flavobacterium alkalisoli

Class: Pyrimidine metabolism. Proteins placed by automatic annotation (unreviewed entries).

Sub-pathway: UDP from UMP (UMPK route)
Step 1 of 1: UMP kinase (EC 2.7.4.22). Genes: pyrH (FUA48_05460, A0A5B9FQD8)
  UMP + ATP = UDP + ADP [RHEA:24400]

Sub-pathway: CTP from UDP
Step 2 of 2: CTP synthase (glutamine hydrolyzing) (EC 6.3.4.2). Genes: pyrG (FUA48_16535, A0A5B9FV19)
  UTP + L-glutamine + ATP + H2O = CTP + L-glutamate + ADP + phosphate + 2 H(+) [RHEA:26426]
  UTP + NH4(+) + ATP = CTP + ADP + phosphate + 2 H(+) [RHEA:16597]
  L-glutamine + H2O = L-glutamate + NH4(+) [RHEA:15889]
